Organism: Morganella morganii sub morganii KT, genome GCF_000286435.2 (Gammaproteobacteria); 15 of 15 orthologous groups of one pathway present.

- AccA, Acetyl-CoA carboxylase alpha subunit (COG0825; EC 6.4.1.2): MU9_RS04950 (WP_004237239.1, 319 aa), MU9_RS18785 (WP_015422371.1, 107 aa)
- AccB, Biotin carboxyl carrier protein (COG0511): MU9_RS05845 (WP_015422490.1, 435 aa), MU9_RS17170 (WP_004236288.1, 153 aa)
- AccC, Biotin carboxylase (COG0439; EC 6.3.4.14): MU9_RS17175 (WP_004236287.1, 449 aa)
- AccD, Acetyl-CoA carboxylase beta subunit (COG0777; EC 6.4.1.2): MU9_RS13180 (WP_004235120.1, 316 aa)
- FabD, Malonyl CoA-acyl carrier protein transacylase (COG0331; EC 2.3.1.39): MU9_RS13920 (WP_004238071.1, 310 aa)
- FabH, 3-oxoacyl-[acyl-carrier-protein] synthase III (COG0332; EC 2.3.1.41;EC 2.3.1.180): MU9_RS13925 (WP_004238069.1, 317 aa)
- FabG, 3-oxoacyl-[acyl-carrier-protein] reductase (COG1028; EC 1.1.1.100): MU9_RS09250 (WP_004236826.1, 245 aa), MU9_RS11665 (WP_004238143.1, 260 aa), MU9_RS13915 (WP_004240650.1, 244 aa), MU9_RS14530 (WP_004240285.1, 251 aa), MU9_RS14630 (WP_004904001.1, 250 aa), MU9_RS15735 (WP_004237779.1, 259 aa)
- FabA, 3-hydroxymyristoyl/3-hydroxydecanoyl-[acyl carrier protein] dehydratase (COG0764; EC 4.2.1.59): MU9_RS04925 (WP_004237234.1, 150 aa), MU9_RS08115 (WP_004241796.1, 172 aa)
- FabI, Enoyl-[acyl-carrier-protein] reductase (COG0623; EC 1.3.1.9): MU9_RS12200 (WP_004235495.1, 262 aa)
- FabB, 3-oxoacyl-[acyl-carrier-protein] synthase (COG0304; EC 2.3.1.41): MU9_RS13230 (WP_004235099.1, 404 aa), MU9_RS13905 (WP_015422831.1, 414 aa)
- PaaJ, Acetyl-CoA acetyltransferase (COG0183; EC 2.3.1.9): MU9_RS01950 (WP_004237939.1, 393 aa), MU9_RS04000 (WP_004238221.1, 388 aa), MU9_RS13295 (WP_004235079.1, 430 aa)
- FadB, 3-hydroxyacyl-CoA dehydrogenase (COG1250; EC 1.1.1.35): MU9_RS04005 (WP_004238219.1, 725 aa), MU9_RS13290 (WP_004235081.1, 717 aa)
- CaiD, Enoyl-CoA hydratase/carnithine racemase (COG1024; EC 4.2.1.17;EC 4.2.1.149): MU9_RS04005 (WP_004238219.1, 725 aa), MU9_RS13290 (WP_004235081.1, 717 aa)
- CaiA, Acyl-CoA dehydrogenase (COG1960; EC 1.3.99.-): MU9_RS06540 (WP_004237842.1, 816 aa)
- AcpP, Acyl carrier protein (COG0236): MU9_RS13910 (WP_004238075.1, 78 aa)

Pathway or system: Fatty acids biosynthesis.
